Path2Models BMID000000140829: Biosynthesis of unsaturated fatty acids
Organism: Borrelia garinii (strain PBi)
1 reaction and 2 genes.
The model assigns no subsystems; reactions are grouped by the KEGG pathway of their KEGG reaction, so a group may be only a fragment of its pathway. Arrows are two-way because the pipeline did not curate directions.

reaction | equation | compartment | EC | gene rule | PMID
MNXR1988_i: Palmitoyl-CoA hydrolase | H2O + palmitoyl-CoA ⇌ H(+) + palmitate + CoA | intracellular | 3.1.2.2, 3.1.2.22 | BG_RS00670 [BG0139] or BG_RS02950 [BG0606] | -

Genes: BG_RS00670, BG_RS02950